A KEGG organism pathway
Organism: Aquisphaera giovannonii (Prokaryotes > Bacteria > Planctomycetota > Aquisphaera)
Derived from the reference map by orthology, which does not show that the pathway is active here.

[Reactions]
L-Tyrosine <=> 3-(4-Hydroxyphenyl)pyruvate. L-Tyrosine + 2-Oxoglutarate <=> 3-(4-Hydroxyphenyl)pyruvate + L-Glutamate (R00734, EC 2.6.1.1, 2.6.1.9). Catalysed by aspartate aminotransferase: OJF2_55470; histidinol-phosphate aminotransferase: hisC2 (OJF2_43830), hisC (OJF2_60440).

Name of this pathway: Novobiocin biosynthesis - Aquisphaera giovannonii
KEGG pathway agv00401
Class: Metabolism > Biosynthesis of other secondary metabolites
